One subsystem of EMBL GEMs Thiomicrospira aerophila AL3, a genome-scale metabolic model of Thiomicrospira aerophila AL3: 12 reactions and 6 genes.
The model file names no subsystems; reactions are grouped by the subsystem or pathway that their identifiers have in BiGG, VMH, KEGG or MetaCyc, so a group may be only a fragment of its pathway.

- 3-Methylbutanoic acid [extracellular space] ⇌ 3-Methylbutanoic acid [periplasm]. 3-methylbutanoic acid transport via diffusion (extracellular to periplasm), encoded by WP_006459990.1.
- Butanol [extracellular space] ⇌ Butanol [periplasm]. Butanol transport via diffusion (extracellular to periplasm), encoded by WP_006459990.1.
- Guanine [extracellular space] ⇌ Guanine [periplasm]. Guanine transport via diffusion (extracellular to periplasm), encoded by WP_006459990.1.
- 4-Hydroxyphenylacetate [extracellular space] ⇌ 4-Hydroxyphenylacetate [periplasm]. 4-hydroxyphenylacetate transport via diffusion (extracellular to periplasm), encoded by WP_006459222.1.
- KDO(2)-lipid IV(A) [periplasm] → KDO(2)-lipid IV(A) [extracellular space]. KDO(2)-lipid IV A transport via vector (periplasm to extracellular), no gene assigned.
- Oxalate [extracellular space] ⇌ Oxalate [periplasm]. Oxalate:Formate antiporter (extracellular to periplasm), encoded by WP_006459990.1.
- Protoheme [periplasm] → Protoheme [extracellular space]. Protoheme transport irreversible out via diffusion (periplasm to extracellular), no gene assigned.
- Toluene [extracellular space] ⇌ Toluene [periplasm]. Toluene  outer membrane porin transport, encoded by WP_006459990.1 or WP_006460886.1.
- Novobiocin [extracellular space] ⇌ Novobiocin [periplasm]. Novobiocin transport via diffusion (extracellular to periplasm), spontaneous (no gene).
- H+ [periplasm] + Novobiocin [periplasm] → H+ [cytosol] + Novobiocin [extracellular space]. Novobiocin transport via TolC system, encoded by WP_006460248.1 and WP_006460249.1 and WP_006460337.1.
- Rifampin [extracellular space] ⇌ Rifampin [periplasm]. Rifampin transport via diffusion (extracellular to periplasm), spontaneous (no gene).
- H+ [periplasm] + Rifampin [periplasm] → H+ [cytosol] + Rifampin [extracellular space]. Rifampin transport via TolC system, encoded by WP_006460248.1 and WP_006460249.1 and WP_006460337.1.

Genes: WP_006459990.1, WP_006459222.1, WP_006460248.1, WP_006460249.1, WP_006460337.1, WP_006460886.1

Subsystem: Transport, Outer Membrane